A KEGG organism pathway
Organism: Mucilaginibacter celer (Prokaryotes > Bacteria > Bacteroidota > Mucilaginibacter)
Projected from a reference pathway through KEGG orthologs, so not all of it need apply to this organism.

Reaction sequence 1:
1. D-Glucose 1-phosphate => dTDP-glucose. dTTP + D-Glucose 1-phosphate <=> Diphosphate + dTDP-glucose (R02328, EC 2.7.7.24). Catalysed by glucose-1-phosphate thymidylyltransferase: rfbA (HYN43_018085).
2. dTDP-glucose => dTDP-4-oxo-6-deoxy-D-glucose. dTDP-glucose <=> dTDP-4-oxo-6-deoxy-D-glucose + H2O (R06513, EC 4.2.1.46). Catalysed by dTDP-glucose 4,6-dehydratase: HYN43_008025, HYN43_030015, rfbB (HYN43_030025).
3. dTDP-4-oxo-6-deoxy-D-glucose <=> dTDP-4-dehydro-beta-L-rhamnose (R06514, EC 5.1.3.13). Catalysed by dTDP-4-dehydrorhamnose 3,5-epimerase: rfbC (HYN43_018105).
4. dTDP-4-dehydro-beta-L-rhamnose => dTDP-L-rhamnose. dTDP-L-rhamnose + NADP+ <=> dTDP-4-dehydro-beta-L-rhamnose + NADPH + H+ (R02777, EC 1.1.1.133). Catalysed by dTDP-4-dehydrorhamnose reductase: rfbD (HYN43_018100).

This pathway is Polyketide sugar unit biosynthesis - Mucilaginibacter celer.
KEGG pathway muh00523
Class: Metabolism > Metabolism of terpenoids and polyketides

Modules complete in this genome:
* dTDP-L-Rha biosynthesis, Glc-1P => dTDP-L-Rha (M00793)
